NAD metabolism in Sinobacterium caligoides DSM 100316
Subsystem of AGORA2 Sinobacterium caligoides DSM 100316, a genome-scale metabolic model of Sinobacterium caligoides DSM 100316, version 2.01. It holds 14 reactions and 13 genes.

- L-aspartate + Water + O2 → Hydrogen peroxide + Ammonium + Oxaloacetate in the cytosol. L-aspartate oxidase (EC 1.4.3.16), encoded by Sinobacterium_caligoides_DSM_100316__.RAST.CDS.190.
- L-aspartate + Fumarate → proton + Iminoaspartate + Succinate in the cytosol. L-aspartate oxidase (EC 1.4.3.16), no gene assigned.
- Dihydroxyacetone phosphate + Iminoaspartate → 2 Water + hydrogenphosphate + quinolinate(2-) in the cytosol. quinolinate synthase (EC 4.1.99.-), encoded by Sinobacterium_caligoides_DSM_100316__.RAST.CDS.3641.
- 2 proton + 5-Phospho-alpha-D-ribose 1-diphosphate + quinolinate(2-) → Carbon dioxide + Nicotinate D-ribonucleotide + Diphosphate in the cytosol. Nicotinate-Nucleotide Diphosphorylase (Carboxylating) (EC 2.4.2.19), encoded by Sinobacterium_caligoides_DSM_100316__.RAST.CDS.866.
- ATP + proton + Nicotinate D-ribonucleotide → Deamino-NAD+ + Diphosphate in the cytosol. Nicotinate-Nucleotide Adenylyltransferase (EC 2.7.7.1, 2.7.7.18), encoded by Sinobacterium_caligoides_DSM_100316__.RAST.CDS.1853.
- ATP + Deamino-NAD+ + Ammonium → AMP + proton + Nicotinamide adenine dinucleotide + Diphosphate in the cytosol. NAD synthase (nh3) (EC 6.3.1.5, 6.3.5.1), encoded by Sinobacterium_caligoides_DSM_100316__.RAST.CDS.336.
- 5,6-Dimethylbenzimidazole + Nicotinate D-ribonucleotide → N1-(5-Phospho-alpha-D-ribosyl)-5,6-dimethylbenzimidazole + proton + Nicotinate in the cytosol. Nicotinate-nucleotide dimethylbenzimidazole phosphoribosyltransferase (EC 2.4.2.21), encoded by Sinobacterium_caligoides_DSM_100316__.RAST.CDS.860.
- proton + Nicotinate + alpha-D-Ribose 1-phosphate ⇌ Nicotinate D-ribonucleoside + hydrogenphosphate in the cytosol. nucleotide phosphatase (EC 2.4.2.1), encoded by Sinobacterium_caligoides_DSM_100316__.RAST.CDS.774.
- Water + Nicotinate D-ribonucleotide → Nicotinate D-ribonucleoside + hydrogenphosphate in the cytosol. Nicotinate D-Ribonucleotide Phosphohydrolase (EC 3.1.3.-, 3.1.3.5), encoded by Sinobacterium_caligoides_DSM_100316__.RAST.CDS.833.
- L-aspartate + O2 → Hydrogen peroxide + proton + Iminoaspartate in the cytosol. L-aspartate oxidase (EC 1.4.3.16), encoded by Sinobacterium_caligoides_DSM_100316__.RAST.CDS.190.
- ATP + Nicotinamide adenine dinucleotide → ADP + proton + Nicotinamide adenine dinucleotide phosphate in the cytosol. NAD Kinase (EC 2.7.1.23), encoded by Sinobacterium_caligoides_DSM_100316__.RAST.CDS.1788.
- dTTP + Nicotinamide adenine dinucleotide → dTDP + proton + Nicotinamide adenine dinucleotide phosphate in the cytosol. NAD kinase (dTTP) (EC 2.7.1.23), encoded by Sinobacterium_caligoides_DSM_100316__.RAST.CDS.1788.
- hydrogenphosphate + N-Ribosylnicotinamide ⇌ proton + Nicotinamide + alpha-D-Ribose 1-phosphate in the cytosol. Purine-Nucleoside Phosphorylase (EC 2.4.2.-, 2.4.2.1), encoded by Sinobacterium_caligoides_DSM_100316__.RAST.CDS.774.
- Nicotinamide adenine dinucleotide + Nicotinamide adenine dinucleotide phosphate - reduced ⇌ Nicotinamide adenine dinucleotide - reduced + Nicotinamide adenine dinucleotide phosphate in the cytosol. NAD(P) transhydrogenase (B-specific) (EC 1.6.1.1), encoded by Sinobacterium_caligoides_DSM_100316__.RAST.CDS.3457 or (Sinobacterium_caligoides_DSM_100316__.RAST.CDS.385 or Sinobacterium_caligoides_DSM_100316__.RAST.CDS.386) or Sinobacterium_caligoides_DSM_100316__.RAST.CDS.387.